L-proline degradation into L-glutamate in Streptomyces lavendulae subsp. lavendulae

Class: Amino-acid degradation. Proteins placed by automatic annotation (unreviewed entries).

Sub-pathway: L-glutamate from L-proline
Step 1 of 2: proline dehydrogenase (EC 1.5.5.2). Genes: fadM (SLAV_12160, A0A2K8PC21)
  L-proline + a quinone = (S)-1-pyrroline-5-carboxylate + a quinol + H(+) [RHEA:23784]
Step 2 of 2: L-glutamate gamma-semialdehyde dehydrogenase (EC 1.2.1.88). Genes: rocA1 (SLAV_12155, A0A2K8PDT7)
  L-glutamate 5-semialdehyde + NAD(+) + H2O = L-glutamate + NADH + 2 H(+) [RHEA:30235]
